Hydrogen sulfide biosynthesis in Armillaria gallica

Class: Sulfur metabolism. Proteins placed by automatic annotation (unreviewed entries).

Sub-pathway: sulfite from sulfate
Step 1 of 3: sulfate adenylyltransferase (EC 2.7.7.4). Genes: MET3 (ARMGADRAFT_602398, A0A2H3CNW5)
  sulfate + ATP + H(+) = adenosine 5'-phosphosulfate + diphosphate [RHEA:18133]
Step 1 of 3: sulfate adenylyltransferase (EC 2.7.7.4); adenylyl-sulfate kinase (EC 2.7.1.25). Genes: MET3 (ARMGADRAFT_1013880, A0A2H3D891)
  sulfate + ATP + H(+) = adenosine 5'-phosphosulfate + diphosphate [RHEA:18133]
  adenosine 5'-phosphosulfate + ATP = 3'-phosphoadenylyl sulfate + ADP + H(+) [RHEA:24152]
Step 2 of 3: adenylyl-sulfate kinase (EC 2.7.1.25). Genes: ARMGADRAFT_996150 (A0A2H3DKG5), ARMGADRAFT_1011236 (A0A2H3E221)
  adenosine 5'-phosphosulfate + ATP = 3'-phosphoadenylyl sulfate + ADP + H(+) [RHEA:24152]
